MapMan bin: RNA processing > organelle machinery > RNA modification > C-to-U RNA editing > PPR-type RNA editing factor activities > RNA editing factor (DYW2)
Species: Oryza sativa Japonica Group
Database: MapMan bin assignment (MapMan store resource 541)
Identifier: 16.6.2.2.4.18
Parent bin: RNA processing > organelle machinery > RNA modification > C-to-U RNA editing > PPR-type RNA editing factor activities

Genes assigned to this bin (2):
- LOC4327881 (pentatricopeptide repeat-containing protein At4g32450, mitochondrial)
- LOC_Os04g09530
